One subsystem of AGORA2 Bacteroides dorei CL02T00C15, a genome-scale metabolic model of Bacteroides dorei CL02T00C15, version 2.01: 5 reactions and 13 genes.

reaction | equation | compartment | EC | gene rule | PMID
4 hydroxybenzoate carboxy lyase phenol forming | 4-hydroxybenzoate + H+ ⇌ CO2 + Phenol | cytosol | - | HMPREF1063_RS19120 | -
Aryl dialkyl phosphate hydrolase | Aryl dialkyl phosphate + H2O ⇌ Dialkyl phosphate + H+ + Phenol | cytosol | - | WP_007850054.1 or HMPREF1063_RS04455 | -
4-Nitrophenyl phosphate phosphohydrolase | 4-nitrophenyl phosphate(2-) + H2O → H+ + phosphate + 4-Hydroxynitrobenzene, p-Nitrophenol | cytosol | 3.1.3.1, 3.1.3.2, 3.1.3.41 | GKD17_RS06795 [WP_007837756.1] or HMPREF1063_RS00230 or WP_007851359.1_A or WP_007851359.1_B or HMPREF1063_RS22905 or GKD17_RS18060 [WP_005842359.1] or HMPREF1063_RS00215 | -
Acylamide aminohydrolase | Benzamide + H2O → benzoate + Ammonium | cytosol | 3.5.1.4 | HMPREF1063_RS21330 or HMPREF1063_RS07575 | -
Dihydrophloroglucinol hydrolase | Dihydrophloroglucinol + H2O ⇌ 3-Hydroxy-5-oxohexanoate + H+ | cytosol | - | HMPREF1063_RS05285 | -

Genes: HMPREF1063_RS19120, GKD17_RS06795, HMPREF1063_RS00230, WP_007851359.1_A, WP_007851359.1_B, HMPREF1063_RS22905, GKD17_RS18060, HMPREF1063_RS00215, WP_007850054.1, HMPREF1063_RS04455, HMPREF1063_RS21330, HMPREF1063_RS07575, HMPREF1063_RS05285

Subsystem: Aminobenzoate degradation